Organism: Thermococcus onnurineus NA1. Proteins placed by automatic annotation (unreviewed entries).

Other members. Genes: cobD (TON_0679, B6YV89)

Pathway: adenosylcobalamin biosynthesis (cofactor biosynthesis) in Thermococcus onnurineus NA1.
